One subsystem of EMBL GEMs Bacillus horneckiae FJAT 2351, a genome-scale metabolic model of Bacillus horneckiae FJAT 2351: 19 reactions and 23 genes.
The model file names no subsystems; reactions are grouped by the subsystem or pathway that their identifiers have in BiGG, VMH, KEGG or MetaCyc, so a group may be only a fragment of its pathway.

reaction | equation | compartment | EC | gene rule | PMID
Adenosylmethionine decarboxylase | S-Adenosyl-L-methionine + H+ -> S-Adenosylmethioninamine + CO2 | cytosol | 4.1.1.50 | WP_066394571.1 or WP_066396648.1 | -
Spermidine synthase | S-Adenosylmethioninamine + Putrescine -> 5-Methylthioadenosine + H+ + Spermidine | cytosol | 2.5.1.16 | WP_066399613.1 | -
Methylthioadenosine nucleosidase | 5-Methylthioadenosine + H2O -> 5-Methylthio-D-ribose + Adenine | cytosol | 3.2.2.9 | WP_066396202.1 | -
Aminopeptidase (pro-gly) | H2O + L-Prolinylglycine -> Glycine + L-Proline | cytosol | - | WP_066397294.1 | -
Proline dehydrogenase | FAD + L-Proline -> 1-Pyrroline-5-carboxylate + FADH2 + H+ | cytosol | 1.5.99.8 | WP_066400726.1 | -
1-pyrroline-5-carboxylate dehydrogenase | 1-Pyrroline-5-carboxylate + 2 H2O + NAD+ -> L-Glutamate + H+ + NADH | cytosol | 1.5.1.12 | WP_066400632.1 | -
Pyrroline-5-carboxylate reductase | 1-Pyrroline-5-carboxylate + 2 H+ + NADPH -> NADP+ + L-Proline | cytosol | 1.5.1.2 | WP_066392450.1 or WP_066395735.1 or WP_066399428.1 | -
Pyrroline-5-carboxylate reductase(nadh) | 1-Pyrroline-5-carboxylate + 2 H+ + NADH -> NAD+ + L-Proline | cytosol | 1.5.99.8 | WP_066392450.1 | -
Argininosuccinate synthase | L-Aspartate + ATP + L-Citrulline -> AMP + N(omega)-(L-Arginino)succinate + H+ + Diphosphate | cytosol | 6.3.4.5 | WP_066396758.1 | -
Argininosuccinate lyase | N(omega)-(L-Arginino)succinate <-> L-Arginine + Fumarate | cytosol | 4.3.2.1 | WP_066396756.1 or WP_083954026.1 | -
Arginine decarboxylase | L-Arginine + H+ -> Agmatine + CO2 | cytosol | 4.1.1.19 | WP_066393222.1 | -
Agmatinase | Agmatine + H2O -> Putrescine + Urea | cytosol | 3.5.3.11 | WP_066398357.1 | -
Putrescine Transaminase | 2-Oxoglutarate + Putrescine -> 4-Aminobutanal + L-Glutamate | cytosol | 2.6.1.82 | - | -
Aminobutyraldehyde dehydrogenase | 4-Aminobutanal + H2O + NAD+ -> 4-Aminobutanoate + 2 H+ + NADH | cytosol | 1.2.1.3 | WP_066394371.1 or WP_066394664.1 | -
4-aminobutyrate transaminase | 4-Aminobutanoate + 2-Oxoglutarate -> L-Glutamate + Succinic semialdehyde | cytosol | 2.6.1.19 | WP_066395146.1 | -
Succinate-semialdehyde dehydrogenase (NADP) | H2O + NADP+ + Succinic semialdehyde -> 2 H+ + NADPH + Succinate | cytosol | 1.2.1.79 | WP_066394664.1 | -
Carbamoyl-phosphate synthase (glutamine-hydrolysing) | 2 ATP + L-Glutamine + H2O + Bicarbonate -> 2 ADP + Carbamoyl phosphate + L-Glutamate + 2 H+ + Phosphate | cytosol | 6.3.5.5 | (WP_066392779.1 and WP_066392782.1) or (WP_066393446.1 and WP_066393449.1) | -
Ornithine transaminase | 2-Oxoglutarate + Ornithine -> L-Glutamate + L-Glutamate 5-semialdehyde | cytosol | 2.6.1.13 | WP_066397236.1 | -
L-glutamate 5-semialdehyde dehydratase (spontaneous) | L-Glutamate 5-semialdehyde -> 1-Pyrroline-5-carboxylate + H+ + H2O | cytosol | - | none (spontaneous) | -

Subsystem: Arginine and proline metabolism